DNA damage response > DNA repair polymerase activities
Oryza alta, MapMan bin assignment (PLAZA 5.0)

Identifier: 14.2
Parent bin: DNA damage response
Child terms with annotated genes: DNA damage response > DNA repair polymerase activities > DNA polymerase eta (POLH) (2); DNA damage response > DNA repair polymerase activities > DNA polymerase theta (TEB) (2); DNA damage response > DNA repair polymerase activities > DNA polymerase kappa (POLK) (2); DNA damage response > DNA repair polymerase activities > DNA polymerase lambda (POLL) (3); DNA damage response > DNA repair polymerase activities > DNA polymerase (REV1) (3); DNA damage response > DNA repair polymerase activities > DNA polymerase zeta heterodimer (4)

DNA damage response > DNA repair polymerase activities > DNA polymerase eta (POLH) (2):
- GWHGAZTO005132
- GWHGAZTO057466

DNA damage response > DNA repair polymerase activities > DNA polymerase theta (TEB) (2):
GWHGAZTO014479 GWHGAZTO066620

DNA damage response > DNA repair polymerase activities > DNA polymerase kappa (POLK) (2):
- GWHGAZTO025487
- GWHGAZTO075454

DNA damage response > DNA repair polymerase activities > DNA polymerase lambda (POLL) (3):
- GWHGAZTO037750
- GWHGAZTO037751
- GWHGAZTO086576

DNA damage response > DNA repair polymerase activities > DNA polymerase (REV1) (3):
- GWHGAZTO073624
- GWHGAZTO088987
- GWHGAZTO088988

DNA damage response > DNA repair polymerase activities > DNA polymerase zeta heterodimer (4):
- GWHGAZTO045499
- GWHGAZTO049539
- GWHGAZTO092981
- GWHGAZTO096133
